# Propanoate metabolism - Bacillus mojavensis
KEGG pathway bmoj00640
Organism: Bacillus mojavensis (Prokaryotes > Bacteria > Bacilli > Bacillus)
Projected from a reference pathway through KEGG orthologs, so not all of it need apply to this organism.
Class: Metabolism > Carbohydrate metabolism

Reactions
  3-Oxopropanoate => Acetyl-CoA. 3-Oxopropanoate + CoA + NAD+ <=> Acetyl-CoA + CO2 + NADH + H+ (R00705, EC 1.2.1.18, 1.2.1.27). Catalysed by malonate-semialdehyde dehydrogenase (acetylating) / methylmalonate-semialdehyde dehydrogenase: iolA (HC660_38950).
  3-Oxopropanoate => Acetyl-CoA. 3-Oxopropanoate + CoA + NADP+ <=> Acetyl-CoA + CO2 + NADPH + H+ (R00706, EC 1.2.1.18). Catalysed by malonate-semialdehyde dehydrogenase (acetylating) / methylmalonate-semialdehyde dehydrogenase: iolA.
  Propanoyl-CoA => (S)-Methylmalonyl-CoA. ATP + Propanoyl-CoA + HCO3- <=> ADP + Orthophosphate + (S)-Methylmalonyl-CoA (R01859, EC 6.4.1.3). Catalysed by propionyl-CoA carboxylase beta subunit: yqjD (HC660_22720).
  (S)-Methylmalonyl-CoA <=> (R)-Methylmalonyl-CoA. (R)-Methylmalonyl-CoA <=> (S)-Methylmalonyl-CoA (R02765, EC 5.1.99.1). Catalysed by methylmalonyl-CoA/ethylmalonyl-CoA epimerase: yqjC (HC660_22730).
  2-Methylcitrate => (Z)-But-2-ene-1,2,3-tricarboxylate. 2-Methylcitrate <=> (Z)-But-2-ene-1,2,3-tricarboxylate + H2O (R04424, EC 4.2.1.79). Catalysed by 2-methylcitrate dehydratase: mmgE (HC660_22930).
  (2S,3R)-3-Hydroxybutane-1,2,3-tricarboxylate <=> Succinate. (2S,3R)-3-Hydroxybutane-1,2,3-tricarboxylate <=> Pyruvate + Succinate (R00409, EC 4.1.3.30). Catalysed by methylisocitrate lyase: mmgF (HC660_22920).
  Propanoyl-CoA <=> Propionyladenylate. Propionyladenylate + CoA <=> AMP + Propanoyl-CoA (R00926, EC 6.2.1.1). Catalysed by acetyl-CoA synthetase: ytcI (HC660_28220), acsA (HC660_28350).
  Propionyladenylate <=> Propanoate. ATP + Propanoate <=> Diphosphate + Propionyladenylate (R01354, EC 6.2.1.1). Catalysed by acetyl-CoA synthetase: ytcI, acsA.
  Propanoyl phosphate <=> Propanoyl-CoA. Propanoyl-CoA + Orthophosphate <=> Propanoyl phosphate + CoA (R00921, EC 2.3.1.8). Catalysed by phosphate acetyltransferase: pta (HC660_36740).
  Thiamin diphosphate + 2-Oxobutanoate => 2-(alpha-Hydroxypropyl)thiamine diphosphate. 2-Oxobutanoate + Thiamin diphosphate <=> 2-(alpha-Hydroxypropyl)thiamine diphosphate + CO2 (R10996, EC 1.2.4.4). Catalysed by 2-oxoisovalerate dehydrogenase E1 component subunit alpha: bkdAA (HC660_22850); 2-oxoisovalerate dehydrogenase E1 component subunit beta: bkdAB (HC660_22840).
  2-(alpha-Hydroxypropyl)thiamine diphosphate + Enzyme N6-(lipoyl)lysine <=> Enzyme N6-(S-propyldihydrolipoyl)lysine + Thiamin diphosphate (R10997, EC 1.2.4.4). Catalysed by 2-oxoisovalerate dehydrogenase E1 component subunit alpha: bkdAA; 2-oxoisovalerate dehydrogenase E1 component subunit beta: bkdAB.
  Enzyme N6-(S-propyldihydrolipoyl)lysine => Enzyme N6-(dihydrolipoyl)lysine + Propanoyl-CoA. Propanoyl-CoA + Enzyme N6-(dihydrolipoyl)lysine <=> CoA + Enzyme N6-(S-propyldihydrolipoyl)lysine (R10998, EC 2.3.1.168). Catalysed by 2-oxoisovalerate dehydrogenase E2 component (dihydrolipoyl transacylase): bkdB (HC660_22830).
  Enzyme N6-(dihydrolipoyl)lysine => Enzyme N6-(lipoyl)lysine. Enzyme N6-(dihydrolipoyl)lysine + NAD+ <=> Enzyme N6-(lipoyl)lysine + NADH + H+ (R07618, EC 1.8.1.4). Catalysed by dihydrolipoyl dehydrogenase: acoL (HC660_08500), pdhD (HC660_15260), lpdV (HC660_22860).
  Propanoate <=> Propanoyl phosphate. ATP + Propanoate <=> ADP + Propanoyl phosphate (R01353, EC 2.7.2.1). Catalysed by acetate kinase: ackA (HC660_28130).
  Propenoyl-CoA => Propanoyl-CoA. Propanoyl-CoA + NADP+ <=> Propenoyl-CoA + NADPH + H+ (R00919, EC 1.3.1.-). Catalysed by acrylyl-CoA reductase (NADPH): yhfP (HC660_10880).
  beta-Alanine <=> 3-Oxopropanoate. beta-Alanine + 2-Oxoglutarate <=> 3-Oxopropanoate + L-Glutamate (R00908, EC 2.6.1.19). Catalysed by 4-aminobutyrate aminotransferase / (S)-3-amino-2-methylpropionate transaminase / 5-aminovalerate transaminase: gabT (HC660_04320).
  Acetyl-CoA => Malonyl-CoA. ATP + Acetyl-CoA + HCO3- <=> ADP + Orthophosphate + Malonyl-CoA (R00742, EC 6.4.1.2). Catalysed by acetyl-CoA carboxylase, biotin carboxylase subunit: ldeHA (HC660_18800), accC (HC660_23140); acetyl-CoA carboxylase carboxyl transferase subunit alpha: accA (HC660_27980); acetyl-CoA carboxylase carboxyl transferase subunit beta: accD (HC660_27990); acetyl-CoA carboxylase biotin carboxyl carrier protein: lgeHB (HC660_18790), accB (HC660_23150).
  (S)-Methylmalonate semialdehyde => Propanoyl-CoA. (S)-Methylmalonate semialdehyde + CoA + NAD+ <=> Propanoyl-CoA + CO2 + NADH + H+ (R00935, EC 1.2.1.27). Catalysed by malonate-semialdehyde dehydrogenase (acetylating) / methylmalonate-semialdehyde dehydrogenase: iolA.
  Succinate <=> Succinyl-CoA. ATP + Succinate + CoA <=> ADP + Orthophosphate + Succinyl-CoA (R00405, EC 6.2.1.5). Catalysed by succinyl-CoA synthetase alpha subunit: sucD (HC660_16740); succinyl-CoA synthetase beta subunit: sucC (HC660_16730).
  2-Hydroxybutanoic acid <=> 2-Oxobutanoate. 2-Hydroxybutanoic acid + NAD+ <=> 2-Oxobutanoate + NADH + H+ (R01000, EC 1.1.1.27). Catalysed by L-lactate dehydrogenase: lctE (HC660_03410).
  Glycerone phosphate => Methylglyoxal. Glycerone phosphate <=> Methylglyoxal + Orthophosphate (R01016, EC 4.2.3.3). Catalysed by methylglyoxal synthase: mgsA (HC660_21280).
  (S)-Lactaldehyde <=> Methylglyoxal. (S)-Lactaldehyde + NADP+ <=> Methylglyoxal + NADPH + H+ (R02260, EC 1.1.1.283). Catalysed by methylglyoxal/glyoxal reductase: ytbE (HC660_27830), pgoN (HC660_32250).

Modules complete in this genome
  Methylcitrate cycle (M00982)
